A KEGG organism pathway
Organism: Paraburkholderia phymatum (Prokaryotes > Bacteria > Betaproteobacteria > Paraburkholderia)
Projected from a reference pathway through KEGG orthologs, so not all of it need apply to this organism.

[Reaction sequence 1]
1) Benzoate => (1R,6S)-1,6-Dihydroxycyclohexa-2,4-diene-1-carboxylate. Benzoate + NADH + H+ + Oxygen <=> (1R,6S)-1,6-Dihydroxycyclohexa-2,4-diene-1-carboxylate + NAD+ (R05621, EC 1.14.12.10). Catalysed by benzoate/toluate 1,2-dioxygenase subunit alpha: Bphy_5352; benzoate/toluate 1,2-dioxygenase subunit beta: Bphy_5351; benzoate/toluate 1,2-dioxygenase reductase component: Bphy_5350, Bphy_6093.
2) (1R,6S)-1,6-Dihydroxycyclohexa-2,4-diene-1-carboxylate => Catechol. (1R,6S)-1,6-Dihydroxycyclohexa-2,4-diene-1-carboxylate + NAD+ <=> Catechol + NADH + CO2 + H+ (R00813, EC 1.3.1.25). Catalysed by dihydroxycyclohexadiene carboxylate dehydrogenase: Bphy_5349.
3) New starting compound: Toluate => cis-1,2-Dihydroxy-4-methylcyclohexa-3,5-diene-1-carboxylate. Toluate + Oxygen + NADH + H+ <=> cis-1,2-Dihydroxy-4-methylcyclohexa-3,5-diene-1-carboxylate + NAD+ (R05290, EC 1.14.12.-). Catalysed by benzoate/toluate 1,2-dioxygenase subunit alpha: Bphy_5352; benzoate/toluate 1,2-dioxygenase subunit beta: Bphy_5351; benzoate/toluate 1,2-dioxygenase reductase component: Bphy_5350, Bphy_6093.
4) cis-1,2-Dihydroxy-4-methylcyclohexa-3,5-diene-1-carboxylate => 4-Methylcatechol. cis-1,2-Dihydroxy-4-methylcyclohexa-3,5-diene-1-carboxylate + NAD+ <=> 4-Methylcatechol + CO2 + NADH + H+ (R05292, EC 1.3.1.67). Catalysed by dihydroxycyclohexadiene carboxylate dehydrogenase: Bphy_5349.
5) New starting compound: o-Toluate => 1,2-Dihydroxy-6-methylcyclohexa-3,5-dienecarboxylate. o-Toluate + Oxygen + NADH + H+ <=> 1,2-Dihydroxy-6-methylcyclohexa-3,5-dienecarboxylate + NAD+ (R05428, EC 1.14.12.-). Catalysed by benzoate/toluate 1,2-dioxygenase subunit alpha: Bphy_5352; benzoate/toluate 1,2-dioxygenase subunit beta: Bphy_5351; benzoate/toluate 1,2-dioxygenase reductase component: Bphy_5350, Bphy_6093.
6) 1,2-Dihydroxy-6-methylcyclohexa-3,5-dienecarboxylate => 2,3-Dihydroxytoluene. 1,2-Dihydroxy-6-methylcyclohexa-3,5-dienecarboxylate + NAD+ <=> 2,3-Dihydroxytoluene + NADH + CO2 + H+ (R05314, EC 1.3.1.68). Catalysed by dihydroxycyclohexadiene carboxylate dehydrogenase: Bphy_5349.
7) New starting compound: m-Methylbenzoate => 1,6-Dihydroxy-5-methylcyclohexa-2,4-dienecarboxylate. m-Methylbenzoate + NADH + Oxygen + H+ <=> 1,6-Dihydroxy-5-methylcyclohexa-2,4-dienecarboxylate + NAD+ (R05665, EC 1.14.12.-). Catalysed by benzoate/toluate 1,2-dioxygenase subunit alpha: Bphy_5352; benzoate/toluate 1,2-dioxygenase subunit beta: Bphy_5351; benzoate/toluate 1,2-dioxygenase reductase component: Bphy_5350, Bphy_6093.
8) 1,6-Dihydroxy-5-methylcyclohexa-2,4-dienecarboxylate => 2,3-Dihydroxytoluene. 1,6-Dihydroxy-5-methylcyclohexa-2,4-dienecarboxylate + NAD+ <=> 2,3-Dihydroxytoluene + CO2 + NADH + H+ (R05309, EC 1.3.1.-). Catalysed by dihydroxycyclohexadiene carboxylate dehydrogenase: Bphy_5349.

[Further reactions]
  p-Tolualdehyde => Toluate. p-Tolualdehyde + NADP+ + H2O <=> Toluate + NADPH + H+ (R05289, EC 1.2.1.28). Catalysed by benzaldehyde dehydrogenase (NAD): Bphy_6158.
  2-Methylbenzaldehyde => o-Toluate. 2-Methylbenzaldehyde + NADP+ + H2O <=> o-Toluate + NADPH + H+ (R05663, EC 1.2.1.28). Catalysed by benzaldehyde dehydrogenase (NAD): Bphy_6158.
  3-Methylbenzaldehyde => m-Methylbenzoate. 3-Methylbenzaldehyde + NADP+ + H2O <=> m-Methylbenzoate + NADPH + H+ (R05664, EC 1.2.1.28). Catalysed by benzaldehyde dehydrogenase (NAD): Bphy_6158.
  2-Hydroxy-2,4-pentadienoate => 4-Hydroxy-2-oxopentanoate. 2-Hydroxy-2,4-pentadienoate + H2O <=> 4-Hydroxy-2-oxopentanoate (R02601, EC 4.2.1.80). Catalysed by 2-keto-4-pentenoate hydratase: Bphy_1231, Bphy_4537, Bphy_3512, Bphy_4255.
  4-Hydroxy-2-oxopentanoate => Pyruvate + Acetaldehyde. Acetaldehyde + Pyruvate <=> 4-Hydroxy-2-oxopentanoate (R00750, EC 4.1.3.39). Catalysed by 4-hydroxy 2-oxovalerate aldolase: Bphy_3510, Bphy_4539.
  Acetaldehyde <=> Acetyl-CoA. Acetaldehyde + CoA + NAD+ <=> Acetyl-CoA + NADH + H+ (R00228, EC 1.2.1.10). Catalysed by acetaldehyde dehydrogenase: Bphy_3511, Bphy_4538.
  2-Hydroxy-5-methyl-cis,cis-muconate <=> 2-Oxo-5-methyl-cis-muconate (R05389, EC 5.3.2.6). Catalysed by 4-oxalocrotonate tautomerase: Bphy_6795, Bphy_5684, Bphy_3369, Bphy_7095, Bphy_6459, Bphy_6458.
  Toluate => cis-1,2-Dihydroxy-4-methylcyclohexa-3,5-diene-1-carboxylate. Toluate + Oxygen + NADPH + H+ <=> cis-1,2-Dihydroxy-4-methylcyclohexa-3,5-diene-1-carboxylate + NADP+ (R05291, EC 1.14.12.-). Catalysed by benzoate/toluate 1,2-dioxygenase subunit alpha: Bphy_5352; benzoate/toluate 1,2-dioxygenase subunit beta: Bphy_5351; benzoate/toluate 1,2-dioxygenase reductase component: Bphy_5350, Bphy_6093.
  cis-1,2-Dihydroxy-4-methylcyclohexa-3,5-diene-1-carboxylate => 4-Methylcatechol. cis-1,2-Dihydroxy-4-methylcyclohexa-3,5-diene-1-carboxylate + NADP+ <=> 4-Methylcatechol + CO2 + NADPH + H+ (R05293, EC 1.3.1.67). Catalysed by dihydroxycyclohexadiene carboxylate dehydrogenase: Bphy_5349.

This pathway is Xylene degradation - Paraburkholderia phymatum.
KEGG pathway bph00622
Class: Metabolism > Xenobiotics biodegradation and metabolism

[Modules complete in this genome]
  Benzoate degradation, benzoate => catechol / methylbenzoate => methylcatechol (M00551)
